AGORA2 Klebsiella sp 1 1 55, a genome-scale metabolic model of Klebsiella sp 1 1 55: subsystems with one or two reactions
Reactions are grouped by the subsystem they have in other AGORA2 strains.

Polycyclic aromatic hydrocarbon degradation
- 1-Hydroxy-2-naphthoate + 2 proton + Nicotinamide adenine dinucleotide - reduced + O2 -> 1,2-Naphthalenediol + Carbon dioxide + Water + Nicotinamide adenine dinucleotide in the cytoplasm. Salicylate hydroxylase (EC 1.14.13.1), encoded by 469608.3.peg.1223.
- proton + Nicotinamide adenine dinucleotide - reduced + O2 + Salicylic acid, o-Hydroxybenzoic acid -> Catechol + Carbon dioxide + Water + Nicotinamide adenine dinucleotide in the cytoplasm. salicylate,NADH:oxygen oxidoreductase (1-hydroxylating, decarboxylating) (EC 1.14.13.1), encoded by 469608.3.peg.1223.

Aminobenzoate degradation
- 4-nitrophenyl phosphate(2-) + Water -> proton + hydrogenphosphate + 4-Hydroxynitrobenzene, p-Nitrophenol in the cytoplasm. 4-Nitrophenyl phosphate phosphohydrolase (EC 3.1.3.1, 3.1.3.2, 3.1.3.41), encoded by 469608.3.peg.2375.

Methane metabolism
- formaldehyde + Water + Nicotinamide adenine dinucleotide -> Formate + 2 proton + Nicotinamide adenine dinucleotide - reduced in the cytoplasm. aldehyde dehydrogenase (formaldehyde, NAD) (EC 1.2.1.46), no gene assigned.

Biosynthesis of siderophore group nonribosomal peptides
- Water + Isochorismate -> 2,3-Dihydro-2,3-dihydroxybenzoate + Pyruvate in the cytoplasm. isochorismatase (EC 3.3.2.1), encoded by 469608.3.peg.2366 or 469608.3.peg.2677 or 469608.3.peg.4695.
- 2,3-Dihydro-2,3-dihydroxybenzoate + Nicotinamide adenine dinucleotide <-> 2,3-Dihydroxybenzoate + proton + Nicotinamide adenine dinucleotide - reduced in the cytoplasm. 2,3-dihydro-2,3-dihydroxybenzoate dehydrogenase (EC 1.3.1.28), encoded by 469608.3.peg.2678 and 469608.3.peg.2684.

Cholesterol metabolism
- Dimethylallyl diphosphate + Isopentenyl diphosphate -> Geranyl diphosphate + Diphosphate in the cytoplasm. Dimethylallyltranstransferase (EC 2.5.1.1), encoded by 469608.3.peg.2423.
- Geranyl diphosphate + Isopentenyl diphosphate -> Farnesyl diphosphate + Diphosphate in the cytoplasm. Geranyltranstransferase (EC 2.5.1.10), encoded by 469608.3.peg.2423.

Nucleotide sugar metabolism
- dTTP + D-Glucose 1-phosphate + proton -> dTDP-glucose(2-) + Diphosphate in the cytoplasm. Glucose-1-Phosphate Thymidylyltransferase (EC 2.7.7.24), encoded by 469608.3.peg.5001.
- dTDP-glucose(2-) -> dTDP-4-dehydro-6-deoxy-alpha-D-glucose(2-) + Water in the cytoplasm. DTDPglucose 4, 6-Dehydratase (EC 4.2.1.46), encoded by 469608.3.peg.1691 or 469608.3.peg.5002.

Heparan sulfate degradation
- Water + Lactulose -> D-Fructose + D-Galactose in the cytoplasm. B-galactosidase (Lactulose), encoded by 469608.3.1285_12.peg or 469608.3.2482_16.peg or 469608.3.4036_16.peg.

tRNA Charging
- L-Glutamyl-tRNA(Glu) + proton + Nicotinamide adenine dinucleotide phosphate - reduced -> L-Glutamate 1-semialdehyde + Nicotinamide adenine dinucleotide phosphate + tRNA (Glu) in the cytoplasm. glutamyl-tRNA reductase (EC 1.2.1.70), encoded by 469608.3.peg.447.
- ATP + L-glutamate + tRNA (Glu) -> AMP + L-Glutamyl-tRNA(Glu) + Diphosphate in the cytoplasm. Glutamyl-tRNA synthetase (EC 6.1.1.17), encoded by 469608.3.peg.904.

Miscellaneous
- Carbon dioxide + Water <-> proton + Bicarbonate in the cytoplasm. Carboxylic Acid Dissociation (EC 4.2.1.1), encoded by 469608.3.peg.3963 or 469608.3.peg.4336 or 469608.3.peg.688.
- Hydrogen peroxide + methanol -> formaldehyde + 2 Water in the cytoplasm. Peroxidase (Multiple Substrates) (EC 1.11.1.21, 1.11.1.6, 1.11.1.7), no gene assigned.

Selenoamino acid metabolism
- Water + selenomethionine <-> 2-Oxobutanoate + Methaneselenol + Ammonium in the cytoplasm. Cystathionine Gamma-Lyase (EC 4.4.1.1), encoded by 469608.3.3323.peg.
- ATP + Water + Selenide -> AMP + hydrogenphosphate + Selenophosphate in the cytoplasm. Selenophosphate Synthase (EC 2.7.9.3), encoded by 469608.3.peg.4595.

Squalene and cholesterol synthesis
- Isopentenyl diphosphate <-> Dimethylallyl diphosphate in the cytoplasm. Isopentenyl-Diphosphate D-Isomerase (EC 5.3.3.2), encoded by 469608.3.peg.3248.

Oxidative phosphorylation
- Water + Diphosphate -> proton + 2 hydrogenphosphate in the cytoplasm. Inorganic Diphosphatase (EC 3.6.1.1), encoded by 469608.3.peg.4023 or 469608.3.peg.855.

Lipoate metabolism
- ATP + Lipoate <-> lipoyl-AMP(1-) + Diphosphate in the cytoplasm. RE1944 (EC 2.3.1.65), encoded by 469608.3.peg.186 or (469608.3.peg.4483 and 469608.3.peg.4484).